# Glycerolipid metabolism - Streptomyces platensis
KEGG pathway spla00561
Organism: Streptomyces platensis (Prokaryotes > Bacteria > Actinomycetota > Streptomyces)
The steps and any description are KEGG's general ones. This genome's genes are matched to them by orthology.
Only part of this genome's gene assignments is listed here.
Class: Metabolism > Lipid metabolism

[Acylglycerol degradation (module M00098, partly present)]
Step 1: Triacylglycerol => 1,2-Diacyl-sn-glycerol. Triacylglycerol + H2O <=> 1,2-Diacyl-sn-glycerol + Fatty acid (R02250, EC 3.1.1.3). Catalysed by triacylglycerol lipase: CP981_30280.
Step 2: 1,2-Diacyl-sn-glycerol => 1-Acylglycerol. 1,2-Diacyl-sn-glycerol + H2O <=> 1-Acylglycerol + Fatty acid (R02687, EC 3.1.1.3). Catalysed by triacylglycerol lipase: CP981_30280.
Step 3: 1-Acylglycerol => Glycerol. Reaction R01351.

[Further reactions]
- 1-Acyl-sn-glycerol 3-phosphate => Phosphatidate. Phosphatidate + CoA <=> 1-Acyl-sn-glycerol 3-phosphate + Acyl-CoA (R02241, EC 2.3.1.51). Catalysed by 1-acyl-sn-glycerol-3-phosphate acyltransferase: CP981_07500, CP981_08725, CP981_10530.
- sn-Glycerol 3-phosphate => Glycerol. sn-Glycerol 3-phosphate + H2O <=> Glycerol + Orthophosphate (R00841, EC 3.1.3.21). Catalysed by glycerol-1-phosphatase: CP981_08895.
- Glycerol => sn-Glycerol 3-phosphate. ATP + Glycerol <=> ADP + sn-Glycerol 3-phosphate (R00847, EC 2.7.1.30). Catalysed by glycerol kinase: glpK (CP981_04980), glpK (CP981_08035), glpK (CP981_25290).
- Digalactosyl-diacylglycerol => 1,2-Diacyl-3-beta-D-galactosyl-sn-glycerol. Digalactosyl-diacylglycerol + H2O <=> 1,2-Diacyl-3-beta-D-galactosyl-sn-glycerol + D-Galactose (R04470, EC 3.2.1.22). Catalysed by alpha-galactosidase: CP981_05250, CP981_05960, CP981_29825, CP981_32775.
- Glycerone => Glycerone phosphate. Phosphoenolpyruvate + Glycerone <=> Pyruvate + Glycerone phosphate (R01012, EC 2.7.1.121). Catalysed by phosphoenolpyruvate---glycerone phosphotransferase subunit DhaK: dhaK (CP981_05525); phosphoenolpyruvate---glycerone phosphotransferase subunit DhaL: dhaL (CP981_05530); phosphoenolpyruvate---glycerone phosphotransferase subunit DhaM: CP981_05535.
- D-Glyceraldehyde <=> D-Glycerate. D-Glyceraldehyde + NAD+ + H2O <=> D-Glycerate + NADH + H+ (R01752, EC 1.2.1.3). Catalysed by aldehyde dehydrogenase (NAD+): CP981_08400, CP981_11735, CP981_21950, CP981_24535.
- D-Glycerate => 2-Phospho-D-glycerate. D-Glycerate + ATP <=> 2-Phospho-D-glycerate + ADP (R08572, EC 2.7.1.165). Catalysed by glycerate 2-kinase: CP981_31625.
- Glycerol <=> D-Glyceraldehyde. Glycerol + NADP+ <=> D-Glyceraldehyde + NADPH + H+ (R01041, EC 1.1.1.2). Catalysed by alcohol dehydrogenase (NADP+): CP981_20755.
